Gibberellin signaling

Organism: Oryza meridionalis
Source: Plant Reactome R-OME-5679411; GO: gibberellin mediated signaling pathway (GO:0010476)

Inferred computationally, by protein orthology, from the curated rice pathway; names of forms and residue numbers follow that pathway's proteins.

Part of: Hormone signaling, transport, and metabolism

Steps (the source gives no order; links and order are inferred where one step's product is used by another):

Step 1: GID1 binds GA4
GA4 [cytosol] + OMERI05G14080 [cytosol] -> GA-GID1 complex [nucleoplasm]
Where:
  GA4 = gibberellin A4
  GA-GID1 complex = complex of GA4, OMERI05G14080
Next: step 3, step 2

Step 2: Transport of GA-GID1 complex to nucleus
GA-GID1 complex -> GA-GID1 complex
Takes place in: nucleoplasm
Next: step 3

Step 3: GA-GID1 complex binds SLR1/DELLA like
GA-GID1 complex + OMERI03G27970 -> GID1-GA-DELLA complex
Takes place in: nucleoplasm
Where:
  GID1-GA-DELLA complex = complex of GA-GID1 complex, OMERI03G27970

Step 4: GID1-GA-DELLA/SLR1/GID2 polyubiquitination and degradation
GID1-GA-DELLA/SLR1/ GID2 [nucleoplasm] -> polyubquitination and proteosomal degradation of DELLA/SLR1
Where:
  GID1-GA-DELLA/SLR1/ GID2 = complex of GID1-GA-DELLA complex, Ghost homologue of GID 2 (LOC_Os02g36974)

Step 5: IDD-like-regulated transcription
IDD like -> IDD induced transcription
Takes place in: nucleoplasm
Activated by: OMERI03G27970
Where:
  IDD like = any of OMERI01G06230, OMERI01G09010, OMERI01G18610, OMERI04G18430, OMERI08G14120, OMERI08G18050, OMERI09G14420

Step 6: JAZ induced repression of Jasmonic acid responsive transcription
JAZ1 like [nucleoplasm] -> JAZ induced repression of Jasmonic acid responsive transcription
Where:
  JAZ1 like = any of OMERI03G18980, OMERI07G18460, OMERI09G09130

Step 7: PIF-like-regulated transcription
PIF like -> PIF regulated transcription
Takes place in: nucleoplasm
Where:
  PIF like = any of OMERI03G33580, OMERI07G01290, OMERI12G13210

Step 8: BZR/BES-regulated transcription
BZR/BES -> BZR regulated transcription
Takes place in: nucleoplasm
Inhibitors (-): OMERI03G27970
Where:
  BZR/BES = any of OMERI07G16640, OMERI02G11060

Participating genes (17): OMERI01G06230, OMERI01G09010, OMERI01G18610, OMERI02G11060, OMERI03G18980, OMERI03G27970, OMERI03G33580, OMERI04G18430, OMERI05G14080, OMERI07G01290, OMERI07G16640, OMERI07G18460, OMERI08G14120, OMERI08G18050, OMERI09G09130, OMERI09G14420, OMERI12G13210